Pathway: Citrate cycle (TCA cycle) - Aristolochia californica
KEGG pathway acak00020
Organism: Aristolochia californica (Eukaryotes > Plants > other Core angiosperms > Birthwort family)
The steps and any description are KEGG's general ones. This genome's genes are matched to them by orthology.
Only part of this genome's gene assignments is listed here.
Class: Metabolism > Carbohydrate metabolism

[Citrate cycle, first carbon oxidation, oxaloacetate => 2-oxoglutarate (module M00010, complete in this genome)]
1) Oxaloacetate + Acetyl-CoA <=> Citrate. Reaction R00351.
2) Citrate <=> Isocitrate. Reaction R01325 then R01900 or R01324.
3) Isocitrate => 2-Oxoglutarate. Isocitrate + NADP+ <=> Oxalosuccinate + NADPH + H+ (R01899, EC 1.1.1.42). Catalysed by isocitrate dehydrogenase: 137936518. Then: Oxalosuccinate <=> 2-Oxoglutarate + CO2 (R00268, EC 1.1.1.42). Catalysed by isocitrate dehydrogenase: 137936518. Alternatively: Isocitrate + NADP+ <=> 2-Oxoglutarate + CO2 + NADPH + H+ (R00267, EC 1.1.1.42). Catalysed by isocitrate dehydrogenase: 137936518. Alternatively: Isocitrate + NAD+ <=> 2-Oxoglutarate + CO2 + NADH + H+ (R00709, EC 1.1.1.41). Catalysed by isocitrate dehydrogenase (NAD+): 137936714, 137937113.

[Further reactions]
* 2-Oxoglutarate + Thiamin diphosphate => 3-Carboxy-1-hydroxypropyl-ThPP. 2-Oxoglutarate + Thiamin diphosphate <=> 3-Carboxy-1-hydroxypropyl-ThPP + CO2 (R00621, EC 1.2.4.2). Catalysed by 2-oxoglutarate dehydrogenase E1 component: 137936425.
* 3-Carboxy-1-hydroxypropyl-ThPP + Enzyme N6-(lipoyl)lysine <=> [Dihydrolipoyllysine-residue succinyltransferase] S-succinyldihydrolipoyllysine + Thiamin diphosphate (R03316, EC 1.2.4.2). Catalysed by 2-oxoglutarate dehydrogenase E1 component: 137936425.
* Enzyme N6-(dihydrolipoyl)lysine <=> Enzyme N6-(lipoyl)lysine. Enzyme N6-(dihydrolipoyl)lysine + NAD+ <=> Enzyme N6-(lipoyl)lysine + NADH + H+ (R07618, EC 1.8.1.4). Catalysed by dihydrolipoyl dehydrogenase: 137958801.
* Succinyl-CoA <=> Succinate. GTP + Succinate + CoA <=> GDP + Orthophosphate + Succinyl-CoA (R00432, EC 6.2.1.4). Catalysed by succinyl-CoA synthetase beta subunit: 137950052.
* Succinyl-CoA <=> Succinate. ITP + Succinate + CoA <=> IDP + Orthophosphate + Succinyl-CoA (R00727, EC 6.2.1.4). Catalysed by succinyl-CoA synthetase beta subunit: 137950052.
* Fumarate <=> (S)-Malate. (S)-Malate <=> Fumarate + H2O (R01082, EC 4.2.1.2). Catalysed by fumarate hydratase, class II: 137948257.
* (S)-Malate <=> Oxaloacetate. (S)-Malate + NAD+ <=> Oxaloacetate + NADH + H+ (R00342, EC 1.1.1.37). Catalysed by malate dehydrogenase: 137933974, 137962094; malate dehydrogenase: 137940304, 137951343, 137951614, 137962523.
* Pyruvate + Thiamin diphosphate => 2-(alpha-Hydroxyethyl)thiamine diphosphate. Pyruvate + Thiamin diphosphate <=> 2-(alpha-Hydroxyethyl)thiamine diphosphate + CO2 (R00014, EC 1.2.4.1). Catalysed by pyruvate dehydrogenase E1 component subunit alpha: 137934498, 137948787.
* 2-(alpha-Hydroxyethyl)thiamine diphosphate + Enzyme N6-(lipoyl)lysine <=> [Dihydrolipoyllysine-residue acetyltransferase] S-acetyldihydrolipoyllysine + Thiamin diphosphate (R03270, EC 1.2.4.1). Catalysed by pyruvate dehydrogenase E1 component subunit alpha: 137934498, 137948787.
* [Dihydrolipoyllysine-residue acetyltransferase] S-acetyldihydrolipoyllysine <=> Acetyl-CoA + Enzyme N6-(dihydrolipoyl)lysine. Acetyl-CoA + Enzyme N6-(dihydrolipoyl)lysine <=> CoA + [Dihydrolipoyllysine-residue acetyltransferase] S-acetyldihydrolipoyllysine (R02569, EC 2.3.1.12). Catalysed by pyruvate dehydrogenase E2 component (dihydrolipoyllysine-residue acetyltransferase): 137958371.
* Acetyl-CoA + Oxaloacetate <=> Citrate. ATP + Citrate + CoA <=> ADP + Orthophosphate + Acetyl-CoA + Oxaloacetate (R00352, EC 2.3.3.8). Catalysed by ATP citrate (pro-S)-lyase: 137958565.
* Oxaloacetate => Phosphoenolpyruvate. ATP + Oxaloacetate <=> ADP + Phosphoenolpyruvate + CO2 (R00341, EC 4.1.1.49). Catalysed by phosphoenolpyruvate carboxykinase (ATP): 137953733.

[Modules complete in this genome]
* Citrate cycle, first carbon oxidation, oxaloacetate => 2-oxoglutarate (M00010)
* Gluconeogenesis, oxaloacetate => fructose-6P (M00003)
